Tetrahydrofolate biosynthesis in Onychorhynchus coronatus

Class: Cofactor biosynthesis. Proteins placed by automatic annotation (unreviewed entries).

Sub-pathway: 5,6,7,8-tetrahydrofolate from 7,8-dihydrofolate
Step 1 of 1: dihydrofolate reductase (EC 1.5.1.3). Genes: Dhfr (ONYCOR_R01166, A0A7K6AAA1)
  (6S)-5,6,7,8-tetrahydrofolate + NADP(+) = 7,8-dihydrofolate + NADPH + H(+) [RHEA:15009]
